CDP-diacylglycerol biosynthesis in Aquirhabdus parva

Class: Phospholipid metabolism. Proteins placed by automatic annotation (unreviewed entries).

Sub-pathway: CDP-diacylglycerol from sn-glycerol 3-phosphate
Step 1 of 3: glycerol-3-phosphate 1-O-acyltransferase (EC 2.3.1.15). Genes: plsB (HYN46_02685, A0A345P3M1)
  sn-glycerol 3-phosphate + an acyl-CoA = a 1-acyl-sn-glycero-3-phosphate + CoA [RHEA:15325]
Step 3 of 3: phosphatidate cytidylyltransferase (EC 2.7.7.41). Genes: HYN46_08880 (A0A345P6N1)
  a 1,2-diacyl-sn-glycero-3-phosphate + CTP + H(+) = a CDP-1,2-diacyl-sn-glycerol + diphosphate [RHEA:16229]
